# Glycolysis / Gluconeogenesis - Pseudarthrobacter oxydans
KEGG pathway pok00010
Organism: Pseudarthrobacter oxydans (Prokaryotes > Bacteria > Actinomycetota > Pseudarthrobacter)
Derived from the reference map by orthology, which does not show that the pathway is active here.
Class: Metabolism > Carbohydrate metabolism

Glycolysis is the process of converting glucose into pyruvate and generating small amounts of ATP (energy) and NADH (reducing power). It is a central pathway that produces important precursor metabolites: six-carbon compounds of glucose-6P and fructose-6P and three-carbon compounds of glycerone-P, glyceraldehyde-3P, glycerate-3P, phosphoenolpyruvate, and pyruvate. Acetyl-CoA, another important precursor metabolite, is produced by oxidative decarboxylation of pyruvate. When the enzyme genes of this pathway are examined in completely sequenced genomes, the reaction steps of three-carbon compounds from glycerone-P to pyruvate form a conserved core module, which is found in almost all organisms and which sometimes contains operon structures in bacterial genomes. Gluconeogenesis is a synthesis pathway of glucose from noncarbohydrate precursors. It is essentially a reversal of glycolysis with minor variations of alternative paths.

## Glycolysis (Embden-Meyerhof pathway), glucose => pyruvate (module M00001, complete in this genome)
(1) alpha-D-Glucose => alpha-D-Glucose 6-phosphate. ATP + alpha-D-Glucose <=> ADP + alpha-D-Glucose 6-phosphate (R01786, EC 2.7.1.2). Catalysed by glucokinase: SMD14_07935. Alternatively: Polyphosphate + alpha-D-Glucose <=> Polyphosphate + alpha-D-Glucose 6-phosphate (R02189, EC 2.7.1.63). Catalysed by polyphosphate glucokinase: SMD14_08125, SMD14_19145.
(2) alpha-D-Glucose 6-phosphate <=> D-Fructose 6-phosphate (R13199, EC 5.3.1.9). Catalysed by glucose-6-phosphate isomerase: SMD14_09820.
(3) D-Fructose 6-phosphate => D-Fructose 1,6-bisphosphate. ATP + D-Fructose 6-phosphate <=> ADP + D-Fructose 1,6-bisphosphate (R00756, EC 2.7.1.11). Catalysed by ATP-dependent phosphofructokinase / diphosphate-dependent phosphofructokinase: SMD14_05255, SMD14_11120, SMD14_14660.
(4) D-Fructose 1,6-bisphosphate <=> Glycerone phosphate + D-Glyceraldehyde 3-phosphate (R01068, EC 4.1.2.13). Catalysed by fructose-bisphosphate aldolase, class II: fbaA (SMD14_02795), SMD14_05000, SMD14_05235.
(5) Glycerone phosphate <=> D-Glyceraldehyde 3-phosphate. D-Glyceraldehyde 3-phosphate <=> Glycerone phosphate (R01015, EC 5.3.1.1). Catalysed by triosephosphate isomerase (TIM): tpiA (SMD14_09790), SMD14_10660.
(6) D-Glyceraldehyde 3-phosphate <=> 3-Phospho-D-glyceroyl phosphate. D-Glyceraldehyde 3-phosphate + Orthophosphate + NAD+ <=> 3-Phospho-D-glyceroyl phosphate + NADH + H+ (R01061, EC 1.2.1.12). Catalysed by glyceraldehyde 3-phosphate dehydrogenase (phosphorylating): gap (SMD14_09780), SMD14_11885.
(7) 3-Phospho-D-glyceroyl phosphate <=> 3-Phospho-D-glycerate. ATP + 3-Phospho-D-glycerate <=> ADP + 3-Phospho-D-glyceroyl phosphate (R01512, EC 2.7.2.3). Catalysed by phosphoglycerate kinase: SMD14_09785.
(8) 3-Phospho-D-glycerate <=> 2-Phospho-D-glycerate. 2-Phospho-D-glycerate <=> 3-Phospho-D-glycerate (R01518, EC 5.4.2.11). Catalysed by 2,3-bisphosphoglycerate-dependent phosphoglycerate mutase: SMD14_03735.
(9) 2-Phospho-D-glycerate <=> Phosphoenolpyruvate. 2-Phospho-D-glycerate <=> Phosphoenolpyruvate + H2O (R00658, EC 4.2.1.11). Catalysed by enolase 1/2/3: eno (SMD14_06100).
(10) Phosphoenolpyruvate => Pyruvate. ATP + Pyruvate <=> ADP + Phosphoenolpyruvate (R00200, EC 2.7.1.40). Catalysed by pyruvate kinase: pyk (SMD14_08645).

## Gluconeogenesis, oxaloacetate => fructose-6P (module M00003, complete in this genome)
(1) Oxaloacetate => Phosphoenolpyruvate. GTP + Oxaloacetate <=> GDP + Phosphoenolpyruvate + CO2 (R00431, EC 4.1.1.32). Catalysed by phosphoenolpyruvate carboxykinase (GTP): SMD14_03525. Alternatively: ITP + Oxaloacetate <=> IDP + Phosphoenolpyruvate + CO2 (R00726, EC 4.1.1.32). Catalysed by phosphoenolpyruvate carboxykinase (GTP): SMD14_03525.
(2) Phosphoenolpyruvate <=> 2-Phospho-D-glycerate. Reaction R00658 (eno), as in step 9 of module M00001.
(3) 2-Phospho-D-glycerate <=> 3-Phospho-D-glycerate. Reaction R01518 (SMD14_03735), as in step 8 of module M00001.
(4) 3-Phospho-D-glycerate <=> 3-Phospho-D-glyceroyl phosphate. Reaction R01512 (SMD14_09785), as in step 7 of module M00001.
(5) 3-Phospho-D-glyceroyl phosphate <=> D-Glyceraldehyde 3-phosphate. Reaction R01061 (gap, SMD14_11885), as in step 6 of module M00001.
(6) D-Glyceraldehyde 3-phosphate <=> Glycerone phosphate. Reaction R01015 (tpiA, SMD14_10660), as in step 5 of module M00001.
(7) Glycerone phosphate + D-Glyceraldehyde 3-phosphate <=> D-Fructose 1,6-bisphosphate. Reaction R01068 (fbaA, SMD14_05000, SMD14_05235), as in step 4 of module M00001.
(8) D-Fructose 1,6-bisphosphate => D-Fructose 6-phosphate. D-Fructose 1,6-bisphosphate + H2O <=> D-Fructose 6-phosphate + Orthophosphate (R00762, EC 3.1.3.11). Catalysed by fructose-1,6-bisphosphatase II: glpX (SMD14_06330).

## Pyruvate oxidation, pyruvate => acetyl-CoA (module M00307, complete in this genome)
(1) Pyruvate + Thiamin diphosphate => 2-(alpha-Hydroxyethyl)thiamine diphosphate. Pyruvate + Thiamin diphosphate <=> 2-(alpha-Hydroxyethyl)thiamine diphosphate + CO2 (R00014, EC 1.2.4.1). Catalysed by pyruvate dehydrogenase E1 component subunit alpha: pdhA (SMD14_00665); pyruvate dehydrogenase E1 component subunit beta: SMD14_00660; pyruvate dehydrogenase E1 component: aceE (SMD14_11965), aceE (SMD14_16965).
(2) 2-(alpha-Hydroxyethyl)thiamine diphosphate + Enzyme N6-(lipoyl)lysine <=> [Dihydrolipoyllysine-residue acetyltransferase] S-acetyldihydrolipoyllysine + Thiamin diphosphate (R03270, EC 1.2.4.1). Catalysed by pyruvate dehydrogenase E1 component subunit alpha: pdhA; pyruvate dehydrogenase E1 component subunit beta: SMD14_00660; pyruvate dehydrogenase E1 component: aceE.
(3) [Dihydrolipoyllysine-residue acetyltransferase] S-acetyldihydrolipoyllysine <=> Acetyl-CoA + Enzyme N6-(dihydrolipoyl)lysine. Acetyl-CoA + Enzyme N6-(dihydrolipoyl)lysine <=> CoA + [Dihydrolipoyllysine-residue acetyltransferase] S-acetyldihydrolipoyllysine (R02569, EC 2.3.1.12). Catalysed by pyruvate dehydrogenase E2 component (dihydrolipoyllysine-residue acetyltransferase): SMD14_00655, SMD14_05005, sucB (SMD14_08220), SMD14_08840.
* Alternative to steps 1-3: Pyruvate => Acetyl-CoA. Pyruvate + CoA + NAD+ <=> Acetyl-CoA + CO2 + NADH + H+ (R00209, EC 1.2.1.104). Catalysed by pyruvate dehydrogenase E1 component subunit alpha: pdhA; pyruvate dehydrogenase E1 component subunit beta: SMD14_00660; pyruvate dehydrogenase E1 component: aceE; dihydrolipoyl dehydrogenase: lpdA (SMD14_08225); pyruvate dehydrogenase E2 component (dihydrolipoyllysine-residue acetyltransferase): SMD14_00655, SMD14_05005, sucB, SMD14_08840.
(4) Enzyme N6-(dihydrolipoyl)lysine <=> Enzyme N6-(lipoyl)lysine. Enzyme N6-(dihydrolipoyl)lysine + NAD+ <=> Enzyme N6-(lipoyl)lysine + NADH + H+ (R07618, EC 1.8.1.4). Catalysed by dihydrolipoyl dehydrogenase: lpdA.

## Further reactions
* alpha-D-Glucose <=> beta-D-Glucose (R01602, EC 5.1.3.3). Catalysed by aldose 1-epimerase: SMD14_06180, SMD14_11840.
* beta-D-Glucose => beta-D-Glucose 6-phosphate. ATP + beta-D-Glucose <=> ADP + beta-D-Glucose 6-phosphate (R01600, EC 2.7.1.2). Catalysed by glucokinase: SMD14_07935.
* beta-D-Glucose => beta-D-Glucose 6-phosphate. Polyphosphate + beta-D-Glucose <=> Polyphosphate + beta-D-Glucose 6-phosphate (R02187, EC 2.7.1.63). Catalysed by polyphosphate glucokinase: SMD14_08125, SMD14_19145.
* alpha-D-Glucose 6-phosphate <=> beta-D-Glucose 6-phosphate (R02739, EC 5.3.1.9). Catalysed by glucose-6-phosphate isomerase: SMD14_09820.
* alpha-D-Glucose 6-phosphate <=> beta-D-Fructose 6-phosphate (R02740, EC 5.3.1.9). Catalysed by glucose-6-phosphate isomerase: SMD14_09820.
* D-Fructose 6-phosphate <=> D-Fructose 1,6-bisphosphate. Diphosphate + D-Fructose 6-phosphate <=> Orthophosphate + D-Fructose 1,6-bisphosphate (R00764, EC 2.7.1.90). Catalysed by ATP-dependent phosphofructokinase / diphosphate-dependent phosphofructokinase: SMD14_05255, SMD14_11120, SMD14_14660.
* Pyruvate <=> Phosphoenolpyruvate. ATP + Pyruvate + H2O <=> AMP + Phosphoenolpyruvate + Orthophosphate (R00199, EC 2.7.9.2). Catalysed by pyruvate, water dikinase: ppsA (SMD14_11130), ppsA (SMD14_18045).
* Acetate => Acetyl-CoA. ATP + Acetate + CoA <=> AMP + Diphosphate + Acetyl-CoA (R00235, EC 6.2.1.1). Catalysed by acetyl-CoA synthetase: acs (SMD14_00235), acsA (SMD14_00670), acs (SMD14_16795).
* Acetaldehyde <=> Acetate. Acetaldehyde + NAD+ + H2O <=> Acetate + NADH + H+ (R00710, EC 1.2.1.3). Catalysed by aldehyde dehydrogenase (NAD+): SMD14_00330, SMD14_09275.
* Acetaldehyde <=> Acetate. Acetaldehyde + NADP+ + H2O <=> Acetate + NADPH + H+ (R00711, EC 1.2.1.-). Catalysed by aldehyde dehydrogenase: SMD14_15065.
* (S)-Lactate <=> Pyruvate. (S)-Lactate + NAD+ <=> Pyruvate + NADH + H+ (R00703, EC 1.1.1.27). Catalysed by L-lactate dehydrogenase: SMD14_19410.
* Ethanol <=> Acetaldehyde. Ethanol + NADP+ <=> Acetaldehyde + NADPH + H+ (R00746, EC 1.1.1.2). Catalysed by alcohol dehydrogenase (NADP+): SMD14_12775, SMD14_17285.
* Ethanol <=> Acetaldehyde. Ethanol + NAD+ <=> Acetaldehyde + NADH + H+ (R00754, EC 1.1.1.1). Catalysed by alcohol dehydrogenase, propanol-preferring: SMD14_11110, adhP (SMD14_15060).
* D-Glucose 1-phosphate <=> alpha-D-Glucose 6-phosphate (R00959, EC 5.4.2.2). Catalysed by phosphoglucomutase: pgm (SMD14_01275).
* D-Glucose => alpha-D-Glucose 6-phosphate. Protein N(pi)-phospho-L-histidine + D-Glucose <=> Protein histidine + alpha-D-Glucose 6-phosphate (R02738, EC 2.7.1.199). Catalysed by sugar PTS system EIIA component: SMD14_18165.
* Salicin => Salicin 6-phosphate. Protein N(pi)-phospho-L-histidine + Salicin <=> Protein histidine + Salicin 6-phosphate (R04394, EC 2.7.1.-). Catalysed by sugar PTS system EIIA component: SMD14_18165.
* Salicin 6-phosphate => beta-D-Glucose 6-phosphate. Salicin 6-phosphate + H2O <=> Salicyl alcohol + beta-D-Glucose 6-phosphate (R05134, EC 3.2.1.86). Catalysed by 6-phospho-beta-glucosidase: SMD14_14140.
* Arbutin => Arbutin 6-phosphate. Protein N(pi)-phospho-L-histidine + Arbutin <=> Protein histidine + Arbutin 6-phosphate (R05132, EC 2.7.1.-). Catalysed by sugar PTS system EIIA component: SMD14_18165.
* Arbutin 6-phosphate => beta-D-Glucose 6-phosphate. Arbutin 6-phosphate + H2O <=> Hydroquinone + beta-D-Glucose 6-phosphate (R05133, EC 3.2.1.86). Catalysed by 6-phospho-beta-glucosidase: SMD14_14140.

## Modules complete in this genome
* Glycolysis, core module involving three-carbon compounds (M00002)
* Gluconeogenesis, oxaloacetate => fructose-6P (M00003)
* Glycolysis (Embden-Meyerhof pathway), glucose => pyruvate (M00001)
* Pyruvate oxidation, pyruvate => acetyl-CoA (M00307)
